One subsystem of AGORA2 Pirellula staleyi DSM 6068, a genome-scale metabolic model of Pirellula staleyi DSM 6068, version 2.01: 16 reactions and 19 genes.
Reactions are grouped by the subsystem they have in other AGORA2 strains.

1. aldehyde dehydrogenase (aminoacetaldehyde, nad[c]), EC 1.2.1.3
   Aminoacetaldehyde + Water + Nicotinamide adenine dinucleotide <=> Glycine + 2 proton + Nicotinamide adenine dinucleotide - reduced  (cytoplasm)
   Genes: PSTA_RS22120 or PSTA_RS11780 or PSTA_RS10100

2. acetate kinase, EC 2.7.2.1
   Acetate + ATP <=> Acetyl phosphate + ADP  (cytoplasm)
   Genes: PSTA_RS16160

3. alcohol dehydrogenase (glycerol), EC 1.1.1.1
   D-Glyceraldehyde + proton + Nicotinamide adenine dinucleotide - reduced <=> Glycerol + Nicotinamide adenine dinucleotide  (cytoplasm)
   Genes: PSTA_RS20075 or PSTA_RS13680 or PSTA_RS22140 or PSTA_RS02840

4. D-Lactate dehydrogenase irreversible, EC 1.1.2.4, 1.1.2.5
   2 Ferricytochrome c + D-lactate => 2 Ferrocytochrome C + 2 proton + Pyruvate  (cytoplasm)
   Genes: PSTA_RS07235

5. D-Lactate Dehydrogenase, EC 1.1.1.28
   D-lactate + Nicotinamide adenine dinucleotide <=> proton + Nicotinamide adenine dinucleotide - reduced + Pyruvate  (cytoplasm)
   Genes: PSTA_RS07235

6. pyruvate decarboxylase, EC 4.1.1.1
   proton + Pyruvate => Acetaldehyde + Carbon dioxide  (cytoplasm)
   Genes: PSTA_RS10645

7. acetaldehyde dehydrogenase (acetylating), EC 1.2.1.10
   Acetaldehyde + Coenzyme A + Nicotinamide adenine dinucleotide <=> Acetyl-CoA + proton + Nicotinamide adenine dinucleotide - reduced  (cytoplasm)
   Genes: PSTA_RS16170

8. Acetyl-CoA:carbon-dioxide ligase (ADP-forming), EC 6.4.1.2
   Acetyl-CoA + Carboxybiotin-carboxyl-carrier protein => Holocarboxylase (biotin covalent bound to Lys residue of apoC) + Malonyl-CoA  (cytoplasm)
   Genes: PSTA_RS06940 and PSTA_RS20785

9. Lactaldehyde Dehydrogenase, EC 1.2.1.22
   Water + (S)-lactaldehyde + Nicotinamide adenine dinucleotide => 2 proton + L-lactate + Nicotinamide adenine dinucleotide - reduced  (cytoplasm)
   Genes: PSTA_RS09085

10. L-Lactate dehydrogenase, irreversible
   2 Ferricytochrome c + L-lactate => 2 Ferrocytochrome C + 2 proton + Pyruvate  (cytoplasm)
   Genes: PSTA_RS16195

11. L-Lactate dehydrogenase (ubiquinone), EC 1.1.2.3
   L-lactate + Ubiquinone-8 => Pyruvate + Ubiquinol-8  (cytoplasm)
   Genes: PSTA_RS16195

12. L-Lactate dehydrogenase (menaquinone), EC 1.1.2.3
   L-lactate + Menaquinone 8 => Menaquinol 8 + Pyruvate  (cytoplasm)
   Genes: PSTA_RS16195

13. D-lactate dehydrogenase, EC 1.1.2.4
   D-lactate + Ubiquinone-8 => Pyruvate + Ubiquinol-8  (cytoplasm)
   Genes: PSTA_RS07235

14. Methylglyoxal Synthase, EC 4.2.3.3
   Dihydroxyacetone phosphate => methylglyoxal + hydrogenphosphate  (cytoplasm)
   Genes: PSTA_RS11325

15. Lactoylglutathione Lyase, EC 4.4.1.5
   Reduced glutathione + methylglyoxal => (R)-S-lactoylglutathionate(1-)  (cytoplasm)
   Genes: PSTA_RS20305 or PSTA_RS13795

16. phosphoenolpyruvate carboxylase, reversible, EC 4.1.1.31
   proton + Oxaloacetate + hydrogenphosphate <=> Carbon dioxide + Water + Phosphoenolpyruvate  (cytoplasm)
   Genes: PSTA_RS06110

Genes: PSTA_RS22120, PSTA_RS11780, PSTA_RS10100, PSTA_RS16170, PSTA_RS06940, PSTA_RS20785, PSTA_RS16160, PSTA_RS20075, PSTA_RS13680, PSTA_RS22140, PSTA_RS02840, PSTA_RS07235, PSTA_RS09085, PSTA_RS20305, PSTA_RS13795, PSTA_RS16195, PSTA_RS11325, PSTA_RS06110, PSTA_RS10645

Subsystem: Pyruvate metabolism